FAD biosynthesis in Massilia cellulosiltytica

Class: Cofactor biosynthesis. Proteins placed by automatic annotation (unreviewed entries).

Sub-pathway: FAD from FMN
Step 1 of 1: FAD synthase (EC 2.7.7.2); riboflavin kinase (EC 2.7.1.26). Genes: GPY61_13185 (A0A7X3FZH2)
  FMN + ATP + H(+) = FAD + diphosphate [RHEA:17237]
  riboflavin + ATP = FMN + ADP + H(+) [RHEA:14357]
